# Anatilimnocola sp. NA78

Carbohydrate-active enzymes of this genome, by CAZy family (locus or protein name [GenBank protein]).
Taxonomy ID: 3415683
Lineage: cellular organisms; Bacteria; Pseudomonadati; PVC group; Planctomycetota; Planctomycetia; Pirellulales; Pirellulaceae; Anatilimnocola
Glycoside Hydrolases (GH) in 41 proteins; GlycosylTransferases (GT) in 44 proteins; Polysaccharide Lyases (PL) in 4 proteins; Carbohydrate Esterases (CE) in 12 proteins; Carbohydrate-Binding Modules (CBM) in 23 proteins

GH5
  NA78x_002689 [XRN68257.1]
  NA78x_000008 [XRN65639.1]
  NA78x_002381 [XRN67961.1]
GH10
  NA78x_002576 [XRN68151.1]
GH13
  NA78x_004532 (TreS) [XRN63922.1]
  NA78x_002956 [XRN68513.1]
  NA78x_003417 [XRN62837.1]
  NA78x_004534 (TreY) [XRN63924.1]
GH17
  NA78x_004800 [XRN64184.1]
GH18
  NA78x_000801 [XRN66413.1]
GH33
  NA78x_006014 [XRN65347.1]
  NA78x_000845 [XRN66457.1]
  NA78x_003512 [XRN62929.1]
  NA78x_001400 [XRN66999.1]
  NA78x_005300 [XRN64655.1]
  NA78x_002844 [XRN68404.1]
GH33+GH33
  NA78x_001073 [XRN66679.1]
GH36
  NA78x_000135 [XRN65766.1]
GH39
  NA78x_004252 [XRN63646.1]
GH57
  NA78x_000925 [XRN66534.1]
GH77
  NA78x_004533 (MalQ) [XRN63923.1]
GH88
  NA78x_005280 [XRN64635.1]
GH105
  NA78x_004024 [XRN63424.1]
GH117
  NA78x_000138 (fragment) [XRN65769.1]
GH133
  NA78x_003704 [XRN63117.1]
GH177
  NA78x_002610 [XRN68184.1]
  NA78x_003079 [XRN68635.1]
  NA78x_005267 [XRN64622.1]
GHnc
  NA78x_003302 [XRN62724.1]
  NA78x_002954 [XRN68511.1]
  NA78x_000151 (fragment) [XRN65780.1]
  NA78x_001396 [XRN66995.1]
  NA78x_006081 [XRN65414.1]
GT1
  NA78x_001159 [XRN66763.1]
GT2
  NA78x_005781 [XRN65122.1]
  NA78x_000233 [XRN65861.1]
  NA78x_002681 [XRN68249.1]
  NA78x_001654 [XRN67249.1]
  NA78x_000237 [XRN65865.1]
  NA78x_002438 [XRN68016.1]
  NA78x_002284 [XRN67865.1]
  NA78x_005930 [XRN65264.1]
  NA78x_000986 [XRN66593.1]
  NA78x_002945 [XRN68502.1]
  NA78x_003730 [XRN63143.1]
  NA78x_005348 [XRN64702.1]
  NA78x_001455 [XRN67052.1]
  NA78x_005298 [XRN64653.1]
  NA78x_002288 [XRN67869.1]
  NA78x_000173 [XRN65802.1]
  NA78x_002372 [XRN67953.1]
GT4
  NA78x_000239 [XRN65867.1]
  NA78x_002973 (fragment) [XRN68530.1]
  NA78x_003005 [XRN68562.1]
  NA78x_000222 [XRN65850.1]
  NA78x_004347 [XRN63740.1]
  NA78x_001452 [XRN67049.1]
  NA78x_005612 [XRN64954.1]
  NA78x_001485 [XRN67082.1]
  NA78x_000225 [XRN65853.1]
  NA78x_000227 [XRN65855.1]
  NA78x_000241 [XRN65869.1]
  NA78x_004346 [XRN63739.1]
  NA78x_000242 [XRN65870.1]
  NA78x_005714 [XRN65055.1]
  NA78x_002141 [XRN67726.1]
GT5
  NA78x_006021 (GlgA) [XRN65354.1]
GT9
  NA78x_000512 [XRN66131.1]
  NA78x_000788 (WaaF) [XRN66400.1]
GT19
  NA78x_004614 (LpxB) [XRN64003.1]
GT26
  NA78x_004037 [XRN63437.1]
GT30
  NA78x_001179 [XRN66783.1]
GT35
  NA78x_001244 (GlgP) [XRN66844.1]
GT84+GH189+GH94
  NA78x_002980 [XRN68537.1]
GTnc
  NA78x_000226 (fragment) [XRN65854.1]
  NA78x_001364 [XRN66963.1]
  NA78x_002971 [XRN68528.1]
PL1
  NA78x_004245 [XRN63639.1]
PL10
  NA78x_003635 [XRN63049.1]
PL11
  NA78x_004296 [XRN63690.1]
PLnc
  NA78x_000243 (fragment) [XRN65871.1]
CE7
  NA78x_000312 [XRN65937.1]
CE9
  NA78x_001100 [XRN66705.1]
  NA78x_004950 [XRN64329.1]
CE11
  NA78x_001569 (LpxC) (fragment) [XRN67165.1]
CE12
  NA78x_004624 [XRN64013.1]
CE14
  NA78x_004327 (Bshb1) [XRN63720.1]
CE15
  NA78x_005363 [XRN64716.1]
  NA78x_004141 [XRN63537.1]
CE19
  NA78x_005640 [XRN64982.1]
CE20
  NA78x_004609 [XRN63998.1]
  NA78x_002851 [XRN68411.1]
CEnc
  NA78x_004012 [XRN63412.1]
CBM9
  NA78x_003646 [XRN63059.1]
CBM13
  NA78x_002832 [XRN68394.1]
CBM38
  NA78x_004900 [XRN64280.1]
CBM47
  NA78x_000137 [XRN65768.1]
  NA78x_002569 [XRN68144.1]
  NA78x_000422 [XRN66045.1]
CBM48+GH13
  NA78x_002777 (GlgX) [XRN68341.1]
  NA78x_003653 (GlgX) [XRN63066.1]
  NA78x_004618 (GlgB) [XRN64007.1]
  NA78x_003705 (TreZ) [XRN63118.1]
  NA78x_000423 (TreZ) [XRN66046.1]
  NA78x_005121 (GlgX) [XRN64492.1]
CBM51
  NA78x_003969 [XRN63374.1]
  NA78x_004022 [XRN63422.1]
  NA78x_002939 [XRN68497.1]
CBM57
  NA78x_004033 [XRN63433.1]
CBM62
  NA78x_003952 [XRN63357.1]
CBM67
  NA78x_006283 [XRN65612.1]
  NA78x_000112 [XRN65743.1]
  NA78x_002147 [XRN67732.1]
  NA78x_001601 [XRN67197.1]
CBMnc
  NA78x_006041 [XRN65374.1]
  NA78x_003237 [XRN62659.1]